Lipopolysaccharide biosynthesis in Segatella oris C735

Class: Bacterial outer membrane biogenesis. Proteins placed by automatic annotation (unreviewed entries).

Member: 3-deoxy-8-phosphooctulonate synthase (EC 2.5.1.55). Genes: HMPREF0665_00540 (D7NA56)
  D-arabinose 5-phosphate + phosphoenolpyruvate + H2O = 3-deoxy-alpha-D-manno-2-octulosonate-8-phosphate + phosphate [RHEA:14053]
